# Nme7
Organism: Rattus norvegicus (translated from human by orthology)
Evidence: text mining, prediction, high-throughput screens or automatic expansion of pathway diagrams; not curated as such by hand
Identifier: A0A8I5Y7G4

Text-mined or predicted regulation:
- Transcription factors without a cited paper, each regulates transcription of Nme7: A0A8I5ZMQ8, A6IHU9, Egr1, Fos, Foxa1, Gata3, Hnf4a [PAZAR, DoRothEA confidence D]; A0A8I6ASJ8, A6JL60, Tfap2a [ENCODE-proximal]; A6HID6, A6HJ62, Fosl1, Foxk2, Gata1, Gtf2b, Irf1, Irf2, Lyl1, Meis2, Ncoa3, Otx2, Pknox1, Sox6 [ReMap, DoRothEA confidence D]; Gata2, Tal1 [PAZAR, ReMap, DoRothEA confidence B]; Tfap2c [ENCODE-proximal, PAZAR, DoRothEA confidence D]